Organism: Pisum sativum
Source: MapMan bin assignment (PLAZA 5.0)

Genes assigned to this bin (1):
- Psat0s3446g0040

MapMan bin: Cell cycle organisation > mitosis and meiosis > chromosome segregation > prospindle assembly factor (TPX2)
Identifier: 13.3.2.1
Parent bin: Cell cycle organisation > mitosis and meiosis > chromosome segregation
